L-leucine degradation in Anopheles sinensis

Class: Amino-acid degradation. Proteins placed by automatic annotation (unreviewed entries).

Sub-pathway: (S)-3-hydroxy-3-methylglutaryl-CoA from 3-isovaleryl-CoA
Step 1 of 3: isovaleryl-CoA dehydrogenase (EC 1.3.8.4); short-chain acyl-CoA dehydrogenase (EC 1.3.8.1). Genes: ASIC019662 (A0A084WMZ7)
  3-methylbutanoyl-CoA + oxidized [electron-transfer flavoprotein] + H(+) = 3-methylbut-2-enoyl-CoA + reduced [electron-transfer flavoprotein] [RHEA:12276]
  pentanoyl-CoA + oxidized [electron-transfer flavoprotein] + H(+) = (2E)-pentenoyl-CoA + reduced [electron-transfer flavoprotein] [RHEA:43456]
  butanoyl-CoA + oxidized [electron-transfer flavoprotein] + H(+) = (2E)-butenoyl-CoA + reduced [electron-transfer flavoprotein] [RHEA:24004]
  hexanoyl-CoA + oxidized [electron-transfer flavoprotein] + H(+) = (2E)-hexenoyl-CoA + reduced [electron-transfer flavoprotein] [RHEA:43464]
Step 2 of 3: methylcrotonoyl-CoA carboxylase (EC 6.4.1.4). Genes: ASIC008765 (A0A084VTA7)
  3-methylbut-2-enoyl-CoA + hydrogencarbonate + ATP = 3-methyl-(2E)-glutaconyl-CoA + ADP + phosphate + H(+) [RHEA:13589]
